One subsystem of 49283.16 (emmamglass/ProbioticsAndWomensHealth), a genome-scale metabolic model of Paenibacillus thiaminolyticus: 12 reactions and 19 genes.
The model file names no subsystems; reactions are grouped by the subsystem or pathway that their identifiers have in BiGG, VMH, KEGG or MetaCyc, so a group may be only a fragment of its pathway.
The model names genes by KEGG entries, such as vdn:NCTC11831_01384. These are probably homologs, not this organism's own genes.

reaction | equation | compartment | EC | gene rule | PMID
5-amino-6-(5-phosphoribitylamino)uracil phosphatase | 5-Amino-6--5-phosphoribitylaminouracil + H2O -> 4--1-D-Ribitylamino-5-aminouracil + Phosphate | cytosol | 3.1.3.-, 3.1.3.104 | vdn:NCTC11831_01384 or amin:AUMI_113040 or erm:EYR00_04730 or pbd:PBOR_30190 or coh:EAV92_01390 or tos:Theos_0136 or prd:F7984_04765 | -
5-amino-6-(D-ribitylamino)uracil butanedionetransferase | 4--1-D-Ribitylamino-5-aminouracil + 3-4-dihydroxy-2-butanone4-phosphate -> 6-7-Dimethyl-8--1-D-ribityllumazine + 2 H2O + Phosphate + H+ | cytosol | 2.5.1.78 | pbk:Back11_23930 | -
6,7-Dimethyl-8-(1-D-ribityl)lumazine:6,7-dimethyl-8-(1-D-ribityl) | H+ + 2 6-7-Dimethyl-8--1-D-ribityllumazine -> Riboflavin + 4--1-D-Ribitylamino-5-aminouracil | cytosol | 2.5.1.9 | pprt:ET464_07150 | -
ATP:riboflavin 5'-phosphotransferase | Riboflavin + ATP <-> ADP + FMN | cytosol | 2.7.1.26 | pbv:AR543_11475 or clo:HMPREF0868_0253 or sbr:SY1_23010 | -
ATP:FMN adenylyltransferase | ATP + FMN -> PPi + FAD | cytosol | 2.7.7.2 | pbv:AR543_11475 or clo:HMPREF0868_0253 or sbr:SY1_23010 | -
Fmn Hydrolase | H2O + FMN -> Phosphate + H+ + Riboflavin | cytosol | 3.1.3.-, 3.1.3.102, 3.1.3.2 | erm:EYR00_04730 or tht:E2K93_11705 or tos:Theos_0136 | -
GTP 7,8-8,9-dihydrolase (diphosphate-forming) | 3 H2O + GTP -> 2,5-Diamino-6-(5'-phosphoribosylamino)-4-pyrimidineone + PPi + Formate + 3 H+ | cytosol | 3.5.4.25 | arn:CGK93_10245 or pdj:D0907_20410 or pib:BBD41_04330 | -
2,5-Diamino-6-hydroxy-4-(5-phosphoribosylamino)-pyrimidine 2-aminohydrolase | H2O + H+ + 2,5-Diamino-6-(5'-phosphoribosylamino)-4-pyrimidineone -> 5-Amino-6--5-phosphoribosylaminouracil + NH3 | cytosol | 3.5.4.26 | paee:R70331_20710 | -
5-Amino-6-(5-Phosphoribitylamino)Uracil:Nadp+ 1'-Oxidoreductase | NADP + 5-Amino-6--5-phosphoribitylaminouracil <-> NADPH + H+ + 5-Amino-6--5-phosphoribosylaminouracil | cytosol | 1.1.1.193 | paee:R70331_20710 | -
Fadh2:Nadp+ Oxidoreductase | NADPH + FAD + H+ <-> NADP + FADH2 | cytosol | 1.5.1.30, 1.5.1.45 | bmq:BMQ_3594 | -
3,4-Dihydroxy-2-butanone 4-phosphate synthase | D-Ribulose5-phosphate -> 3-4-dihydroxy-2-butanone4-phosphate + Formate + H+ | cytosol | 4.1.99.12 | pdj:D0907_20410 or pib:BBD41_04330 | -
Hydroquinone:oxygen oxidoreductase | O2 + 2 Quinol -> 2 Chinone + 2 H2O | cytosol | 1.14.18.1 | mdx:BTO20_18015 | -

Subsystem: Riboflavin metabolism